Glycerophospholipid metabolism in Halobacillus halophilus DSM 2266 type strain DSM 2266
Subsystem of EMBL GEMs Halobacillus halophilus DSM 2266 type strain DSM 2266, a genome-scale metabolic model of Halobacillus halophilus DSM 2266 type strain DSM 2266. It holds 108 reactions and 14 genes.
The model file names no subsystems; reactions are grouped by the subsystem or pathway that their identifiers have in BiGG, VMH, KEGG or MetaCyc, so a group may be only a fragment of its pathway.

1. 2-acyl-glycerophospho-ethanolamine acyltransferase (n-C16:0), EC 2.3.1.40
   2-Acyl-sn-glycero-3-phosphoethanolamine (n-C16:0) + ATP + Hexadecanoate (n-C16:0) → AMP + Phosphatidylethanolamine (dihexadecanoyl, n-C16:0) + Diphosphate  (cytosol)
   Genes: WP_041601475.1

2. 2-acyl-glycerophospho-ethanolamine acyltransferase (n-C16:1)
   2-Acyl-sn-glycero-3-phosphoethanolamine (n-C16:1) + ATP + Hexadecenoate (n-C16:1) → AMP + Phosphatidylethanolamine (dihexadec-9enoyl, n-C16:1) + Diphosphate  (cytosol)
   Genes: WP_041601475.1

3. 2-acyl-glycerophospho-glycerol acyltransferase (n-C16:0)
   2-Acyl-sn-glycero-3-phosphoglycerol (n-C16:0) + ATP + Hexadecanoate (n-C16:0) → AMP + Phosphatidylglycerol (dihexadecanoyl, n-C16:0) + Diphosphate  (cytosol)
   Genes: WP_041601475.1

4. 2-acyl-glycerophospho-glycerol acyltransferase (n-C16:1)
   2-Acyl-sn-glycero-3-phosphoglycerol (n-C16:1) + ATP + Hexadecenoate (n-C16:1) → AMP + Phosphatidylglycerol (dihexadec-9-enoyl, n-C16:1) + Diphosphate  (cytosol)
   Genes: WP_041601475.1

5. Acyl-(acyl carrier protein):phosphate acyltransferase (C12:0)
   Dodecanoyl-ACP (n-C12:0ACP) + H+ + Phosphate → Acyl carrier protein + Dodecanoly-phosphate (n-C12:0)  (cytosol)
   Genes: WP_014643239.1

6. Acyl-phosphate:glycerol-3-phosphate acyltransferase (C12:0)
   Dodecanoly-phosphate (n-C12:0) + Glycerol 3-phosphate → 1-dodecanoyl-sn-glycerol 3-phosphate + H+ + Phosphate  (cytosol)
   Genes: WP_014643392.1

7. 1-tetradecanoyl-sn-glycerol 3-phosphate O-acyltransferase (n-C12:0), EC 2.3.1.51
   1-dodecanoyl-sn-glycerol 3-phosphate + Dodecanoyl-ACP (n-C12:0ACP) → Acyl carrier protein + 1,2-didodecanoyl-sn-glycerol 3-phosphate  (cytosol)
   Genes: WP_014643007.1

8. CDP-diacylglycerol synthetase (n-C12:0), EC 2.7.7.41
   CTP + H+ + 1,2-didodecanoyl-sn-glycerol 3-phosphate → CDP-1,2-didodecanoylglycerol + Diphosphate  (cytosol)
   Genes: WP_014644005.1

9. Phosphatidylglycerol synthase (n-C12:0), EC 2.7.8.5
   CDP-1,2-didodecanoylglycerol + Glycerol 3-phosphate → CMP + H+ + Phosphatidylglycerophosphate (didodecanoyl, n-C12:0)  (cytosol)

10. Phosphatidate phosphatase (n-C12:0)
   H2O + 1,2-didodecanoyl-sn-glycerol 3-phosphate → 1,2-Diacyl-sn-glycerol (didodecanoyl, n-C12:0) + Phosphate  (cytosol)

11. Diacylglycerol kinase (n-C12:0)
   1,2-Diacyl-sn-glycerol (didodecanoyl, n-C12:0) + ATP → ADP + H+ + 1,2-didodecanoyl-sn-glycerol 3-phosphate  (cytosol)
   Genes: WP_014641893.1

12. Acylphosphatase (C12:0)
   Dodecanoly-phosphate (n-C12:0) + H2O → Dodecanoate (n-C12:0) + 2 H+ + Phosphate  (cytosol)

13. 2-acyl-glycerophospho-ethanolamine acyltransferase (n-C12:0)
   2-Acyl-sn-glycero-3-phosphoethanolamine (n-C12:0) + ATP + Dodecanoate (n-C12:0) → AMP + Phosphatidylethanolamine (didodecanoyl, n-C12:0) + Diphosphate  (cytosol)
   Genes: WP_041601475.1

14. 2-acyl-glycerophospho-glycerol acyltransferase (n-C12:0)
   2-Acyl-sn-glycero-3-phosphoglycerol (n-C12:0) + ATP + Dodecanoate (n-C12:0) → AMP + Phosphatidylglycerol (didodecanoyl, n-C12:0) + Diphosphate  (cytosol)
   Genes: WP_041601475.1

15. Acyl-(acyl carrier protein):phosphate acyltransferase (C14:0)
   H+ + Myristoyl-ACP (n-C14:0ACP) + Phosphate → Acyl carrier protein + Tetradecanoyl-phosphate (n-C14:0)  (cytosol)
   Genes: WP_014643239.1

16. Acyl-phosphate:glycerol-3-phosphate acyltransferase (C14:0)
   Glycerol 3-phosphate + Tetradecanoyl-phosphate (n-C14:0) → 1-tetradecanoyl-sn-glycerol 3-phosphate + H+ + Phosphate  (cytosol)
   Genes: WP_014643392.1

17. 1-tetradecanoyl-sn-glycerol 3-phosphate O-acyltransferase (n-C14:0), EC 2.3.1.51
   1-tetradecanoyl-sn-glycerol 3-phosphate + Myristoyl-ACP (n-C14:0ACP) → Acyl carrier protein + 1,2-ditetradecanoyl-sn-glycerol 3-phosphate  (cytosol)
   Genes: WP_014643007.1

18. CDP-diacylglycerol synthetase (n-C14:0), EC 2.7.7.41
   CTP + H+ + 1,2-ditetradecanoyl-sn-glycerol 3-phosphate → CDP-1,2-ditetradecanoylglycerol + Diphosphate  (cytosol)
   Genes: WP_014644005.1

19. Phosphatidylglycerol synthase (n-C14:0)
   CDP-1,2-ditetradecanoylglycerol + Glycerol 3-phosphate → CMP + H+ + Phosphatidylglycerophosphate (ditetradecanoyl, n-C14:0)  (cytosol)

20. Phosphatidate phosphatase (n-C14:0)
   H2O + 1,2-ditetradecanoyl-sn-glycerol 3-phosphate → 1,2-Diacyl-sn-glycerol (ditetradecanoyl, n-C14:0) + Phosphate  (cytosol)

21. Diacylglycerol kinase (n-C14:0)
   1,2-Diacyl-sn-glycerol (ditetradecanoyl, n-C14:0) + ATP → ADP + H+ + 1,2-ditetradecanoyl-sn-glycerol 3-phosphate  (cytosol)
   Genes: WP_014641893.1

22. Acyl-(acyl carrier protein):phosphate acyltransferase (C14:1)
   H+ + Phosphate + Cis-tetradec-7-enoyl-[acyl-carrier protein] (n-C14:1) → Acyl carrier protein + Tetradecanoyl-phosphate (n-C14:1)  (cytosol)
   Genes: WP_014643239.1

23. Acyl-phosphate:glycerol-3-phosphate acyltransferase (C14:1)
   Glycerol 3-phosphate + Tetradecanoyl-phosphate (n-C14:1) → 1-tetradec-7-enoyl-sn-glycerol 3-phosphate + H+ + Phosphate  (cytosol)
   Genes: WP_014643392.1

24. 1-tetradec-7-enoyl-sn-glycerol 3-phosphate O-acyltransferase (n-C14:1), EC 2.3.1.51
   1-tetradec-7-enoyl-sn-glycerol 3-phosphate + Cis-tetradec-7-enoyl-[acyl-carrier protein] (n-C14:1) → Acyl carrier protein + 1,2-ditetradec-7-enoyl-sn-glycerol 3-phosphate  (cytosol)
   Genes: WP_014643007.1

25. Phosphatidate phosphatase (n-C14:1)
   H2O + 1,2-ditetradec-7-enoyl-sn-glycerol 3-phosphate → 1,2-Diacyl-sn-glycerol (ditetradec-7-enoyl, n-C14:1) + Phosphate  (cytosol)

26. Diacylglycerol kinase (n-C14:1)
   1,2-Diacyl-sn-glycerol (ditetradec-7-enoyl, n-C14:1) + ATP → ADP + H+ + 1,2-ditetradec-7-enoyl-sn-glycerol 3-phosphate  (cytosol)
   Genes: WP_014641893.1

27. Acyl-(acyl carrier protein):phosphate acyltransferase (C16:0)
   H+ + Palmitoyl-ACP (n-C16:0ACP) + Phosphate → Acyl carrier protein + Hexadecanoyl-phosphate (n-C16:0)  (cytosol)
   Genes: WP_014643239.1

28. Acyl-phosphate:glycerol-3-phosphate acyltransferase (C16:0)
   Glycerol 3-phosphate + Hexadecanoyl-phosphate (n-C16:0) → 1-hexadecanoyl-sn-glycerol 3-phosphate + H+ + Phosphate  (cytosol)
   Genes: WP_014643392.1

29. 1-hexadecanoyl-sn-glycerol 3-phosphate O-acyltransferase (n-C16:0), EC 2.3.1.51
   1-hexadecanoyl-sn-glycerol 3-phosphate + Palmitoyl-ACP (n-C16:0ACP) → Acyl carrier protein + 1,2-dihexadecanoyl-sn-glycerol 3-phosphate  (cytosol)
   Genes: WP_014643007.1 or WP_014643536.1

30. CDP-diacylglycerol synthetase (n-C16:0), EC 2.7.7.41
   CTP + H+ + 1,2-dihexadecanoyl-sn-glycerol 3-phosphate → CDP-1,2-dihexadecanoylglycerol + Diphosphate  (cytosol)
   Genes: WP_014644005.1

31. CDPPT160
   CDP-1,2-dihexadecanoylglycerol + Myo-Inositol → CMP + H+ + Phosphatidyl 1D myo inositol  (cytosol)

32. Acyl-(acyl carrier protein):phosphate acyltransferase (C16:1)
   H+ + Cis-hexadec-9-enoyl-[acyl-carrier protein] (n-C16:1) + Phosphate → Acyl carrier protein + Hexadecanoyl-phosphate (n-C16:1)  (cytosol)
   Genes: WP_014643239.1

33. Acyl-phosphate:glycerol-3-phosphate acyltransferase (C16:1)
   Glycerol 3-phosphate + Hexadecanoyl-phosphate (n-C16:1) → 1-hexadec-9-enoyl-sn-glycerol 3-phosphate + H+ + Phosphate  (cytosol)
   Genes: WP_014643392.1

34. 1-hexadec-7-enoyl-sn-glycerol 3-phosphate O-acyltransferase (n-C16:1), EC 2.3.1.51
   1-hexadec-9-enoyl-sn-glycerol 3-phosphate + Cis-hexadec-9-enoyl-[acyl-carrier protein] (n-C16:1) → Acyl carrier protein + 1,2-dihexadec-9-enoyl-sn-glycerol 3-phosphate  (cytosol)
   Genes: WP_014643007.1 or WP_014643536.1

35. CDP-diacylglycerol synthetase (n-C16:1), EC 2.7.7.41
   CTP + H+ + 1,2-dihexadec-9-enoyl-sn-glycerol 3-phosphate → CDP-1,2-dihexadec-9-enoylglycerol + Diphosphate  (cytosol)
   Genes: WP_014644005.1

36. CDP-Diacylglycerol pyrophostatase (n-C16:1), EC 3.6.1.26
   CDP-1,2-dihexadec-9-enoylglycerol + H2O → CMP + 2 H+ + 1,2-dihexadec-9-enoyl-sn-glycerol 3-phosphate  (cytosol)

37. Phosphatidate phosphatase (n-C16:1)
   H2O + 1,2-dihexadec-9-enoyl-sn-glycerol 3-phosphate → 1,2-Diacyl-sn-glycerol (dihexadec-9-enoyl, n-C16:1) + Phosphate  (cytosol)

38. Diacylglycerol kinase (n-C16:1)
   1,2-Diacyl-sn-glycerol (dihexadec-9-enoyl, n-C16:1) + ATP → ADP + H+ + 1,2-dihexadec-9-enoyl-sn-glycerol 3-phosphate  (cytosol)
   Genes: WP_014641893.1

39. Acyl-(acyl carrier protein):phosphate acyltransferase (C18:0)
   H+ + Octadecanoyl-ACP (n-C18:0ACP) + Phosphate → Acyl carrier protein + Octadecanoyl-phosphate (n-C18:0)  (cytosol)
   Genes: WP_014643239.1

40. Acyl-phosphate:glycerol-3-phosphate acyltransferase (C18:0)
   Glycerol 3-phosphate + Octadecanoyl-phosphate (n-C18:0) → 1-octadecanoyl-sn-glycerol 3-phosphate + H+ + Phosphate  (cytosol)
   Genes: WP_014643392.1

41. 1-octadecanoyl-sn-glycerol 3-phosphate O-acyltransferase (n-C18:0), EC 2.3.1.51
   1-octadecanoyl-sn-glycerol 3-phosphate + Octadecanoyl-ACP (n-C18:0ACP) → Acyl carrier protein + 1,2-dioctadecanoyl-sn-glycerol 3-phosphate  (cytosol)
   Genes: WP_014643007.1 or WP_014643536.1

42. CDP-diacylglycerol synthetase (n-C18:0), EC 2.7.7.41
   CTP + H+ + 1,2-dioctadecanoyl-sn-glycerol 3-phosphate → CDP-1,2-dioctadecanoylglycerol + Diphosphate  (cytosol)
   Genes: WP_014644005.1

43. Phosphatidylserine syntase (n-C18:0), EC 2.7.8.8
   CDP-1,2-dioctadecanoylglycerol + L-Serine → CMP + H+ + Phosphatidylserine (dioctadecanoyl, n-C18:0)  (cytosol)

44. Phosphatidylserine decarboxylase (n-C18:0), EC 4.1.1.65
   H+ + Phosphatidylserine (dioctadecanoyl, n-C18:0) → CO2 + Phosphatidylethanolamine (dioctadecanoyl, n-C18:0)  (cytosol)

45. Phosphatidate phosphatase (n-C18:0)
   H2O + 1,2-dioctadecanoyl-sn-glycerol 3-phosphate → 1,2-Diacyl-sn-glycerol (dioctadecanoyl, n-C18:0) + Phosphate  (cytosol)

46. Diacylglycerol kinase (n-C18:0)
   1,2-Diacyl-sn-glycerol (dioctadecanoyl, n-C18:0) + ATP → ADP + H+ + 1,2-dioctadecanoyl-sn-glycerol 3-phosphate  (cytosol)
   Genes: WP_014641893.1

47. Acyl-(acyl carrier protein):phosphate acyltransferase (C18:1)
   H+ + Cis-octadec-11-enoyl-[acyl-carrier protein] (n-C18:1) + Phosphate → Acyl carrier protein + Octadecanoyl-phosphate (n-C18:1)  (cytosol)
   Genes: WP_014643239.1

48. Acyl-phosphate:glycerol-3-phosphate acyltransferase (C18:1)
   Glycerol 3-phosphate + Octadecanoyl-phosphate (n-C18:1) → 1-octadec-11-enoyl-sn-glycerol 3-phosphate + H+ + Phosphate  (cytosol)
   Genes: WP_014643392.1

49. 1-octadec-7-enoyl-sn-glycerol 3-phosphate O-acyltransferase (n-C18:1), EC 2.3.1.51
   1-octadec-11-enoyl-sn-glycerol 3-phosphate + Cis-octadec-11-enoyl-[acyl-carrier protein] (n-C18:1) → Acyl carrier protein + 1,2-dioctadec-11-enoyl-sn-glycerol 3-phosphate  (cytosol)
   Genes: WP_014643007.1 or WP_014643536.1

50. CDP-diacylglycerol synthetase (n-C18:1), EC 2.7.7.41
   CTP + H+ + 1,2-dioctadec-11-enoyl-sn-glycerol 3-phosphate → CDP-1,2-dioctadec-11-enoylglycerol + Diphosphate  (cytosol)
   Genes: WP_014644005.1

51. Phosphatidylglycerol synthase (n-C18:1), EC 2.7.8.5
   CDP-1,2-dioctadec-11-enoylglycerol + Glycerol 3-phosphate → CMP + H+ + Phosphatidylglycerophosphate (dioctadec-11-enoyl, n-C18:1)  (cytosol)

52. Phosphatidate phosphatase (n-C18:1)
   H2O + 1,2-dioctadec-11-enoyl-sn-glycerol 3-phosphate → 1,2-Diacyl-sn-glycerol (dioctadec-11-enoyl, n-C18:1) + Phosphate  (cytosol)

53. Diacylglycerol kinase (n-C18:1)
   1,2-Diacyl-sn-glycerol (dioctadec-11-enoyl, n-C18:1) + ATP → ADP + H+ + 1,2-dioctadec-11-enoyl-sn-glycerol 3-phosphate  (cytosol)
   Genes: WP_014641893.1

54. Aldose reductase (acetol)
   Acetol + H+ + NADH → (R)-Propane-1,2-diol + NAD+  (cytosol)
   Genes: WP_014644538.1

55. Diacylglycerol kinase (n-C16:0), EC 2.7.1.107
   1,2-Diacyl-sn-glycerol (dihexadecanoyl, n-C16:0) + ATP → ADP + H+ + 1,2-dihexadecanoyl-sn-glycerol 3-phosphate  (cytosol)
   Genes: WP_014641893.1

56. Lysophospholipase L2 (2-acylglycerophosphotidate, n-C14:1), EC 3.1.1.5
   2-tetradec-7-enoyl-sn-glycerol 3-phosphate + H2O → Glycerol 3-phosphate + 2 H+ + Tetradecenoate (n-C14:1)  (cytosol)

57. Glycerol-3-phosphate acyltransferase (C12:0), EC 2.3.1.15
   Dodecanoyl-ACP (n-C12:0ACP) + Glycerol 3-phosphate → 1-dodecanoyl-sn-glycerol 3-phosphate + Acyl carrier protein  (cytosol)
   Genes: WP_014643239.1

58. Glycerol-3-phosphate acyltransferase (C14:0), EC 2.3.1.15
   Glycerol 3-phosphate + Myristoyl-ACP (n-C14:0ACP) → 1-tetradecanoyl-sn-glycerol 3-phosphate + Acyl carrier protein  (cytosol)
   Genes: WP_014643239.1

59. Glycerol-3-phosphate acyltransferase (C16:0), EC 2.3.1.15
   Glycerol 3-phosphate + Palmitoyl-ACP (n-C16:0ACP) → 1-hexadecanoyl-sn-glycerol 3-phosphate + Acyl carrier protein  (cytosol)
   Genes: WP_014643239.1 or WP_014643392.1

60. Glycerol-3-phosphate acyltransferase (C16:1), EC 2.3.1.15
   Glycerol 3-phosphate + Cis-hexadec-9-enoyl-[acyl-carrier protein] (n-C16:1) → 1-hexadec-9-enoyl-sn-glycerol 3-phosphate + Acyl carrier protein  (cytosol)
   Genes: WP_014643239.1 or WP_014643392.1

61. Glycerol-3-phosphate acyltransferase (C18:0), EC 2.3.1.15
   Glycerol 3-phosphate + Octadecanoyl-ACP (n-C18:0ACP) → 1-octadecanoyl-sn-glycerol 3-phosphate + Acyl carrier protein  (cytosol)
   Genes: WP_014643239.1 or WP_014643392.1

62. Glycerol-3-phosphate acyltransferase (C18:1), EC 2.3.1.15
   Glycerol 3-phosphate + Cis-octadec-11-enoyl-[acyl-carrier protein] (n-C18:1) → 1-octadec-11-enoyl-sn-glycerol 3-phosphate + Acyl carrier protein  (cytosol)
   Genes: WP_014643239.1 or WP_014643392.1

63. Glycerol-3-phosphate dehydrogenase (NAD), EC 1.1.1.94
   Glycerol 3-phosphate + NAD+ ⇌ Dihydroxyacetone phosphate + H+ + NADH  (cytosol)
   Genes: WP_014643529.1 or WP_014644426.1

64. Glycerol 3 phosphate dehydrogenase  menaquinone 7
   Glycerol 3-phosphate + Menaquinone 7 → Dihydroxyacetone phosphate + Menaquinol 7  (cytosol)
   Genes: WP_014644261.1

65. 2-acyl-glycerophospho-ethanolamine acyltransferase (n-C14:1)
   2-Acyl-sn-glycero-3-phosphoethanolamine (n-C14:1) + ATP + Tetradecenoate (n-C14:1) → AMP + Phosphatidylethanolamine (ditetradec-7-enoyl, n-C14:1) + Diphosphate  (cytosol)
   Genes: WP_041601475.1

66. 2-acyl-glycerophospho-glycerol acyltransferase (n-C14:1)
   2-Acyl-sn-glycero-3-phosphoglycerol (n-C14:1) + ATP + Tetradecenoate (n-C14:1) → AMP + Phosphatidylglycerol (ditetradec-7-enoyl, n-C14:1) + Diphosphate  (cytosol)
   Genes: WP_041601475.1

67. Lysophospholipase L2 (2-acylglycerophosphoethanolamine, n-C18:0), EC 3.1.1.5
   2-Acyl-sn-glycero-3-phosphoethanolamine (n-C18:0) + H2O → Sn-Glycero-3-phosphoethanolamine + H+ + Octadecanoate (n-C18:0)  (cytosol)
   Genes: WP_014644083.1

68. Glycerophosphodiester phosphodiesterase (Glycerophosphoethanolamine), EC 3.1.4.46
   Sn-Glycero-3-phosphoethanolamine + H2O → Ethanolamine + Glycerol 3-phosphate + H+  (cytosol)
   Genes: WP_014643663.1

69. 2-acyl-glycerophospho-ethanolamine acyltransferase (n-C18:0), EC 2.3.1.40
   2-Acyl-sn-glycero-3-phosphoethanolamine (n-C18:0) + ATP + Octadecanoate (n-C18:0) → AMP + Phosphatidylethanolamine (dioctadecanoyl, n-C18:0) + Diphosphate  (cytosol)
   Genes: WP_041601475.1

70. 2-acyl-glycerophospho-glycerol acyltransferase (n-C18:0)
   2-Acyl-sn-glycero-3-phosphoglycerol (n-C18:0) + ATP + Octadecanoate (n-C18:0) → AMP + Phosphatidylglycerol (dioctadecanoyl, n-C18:0) + Diphosphate  (cytosol)
   Genes: WP_041601475.1

71. Lysophospholipase L2 (2-acylglycerophosphoglycerol, n-C12:0)
   2-Acyl-sn-glycero-3-phosphoglycerol (n-C12:0) + H2O → Dodecanoate (n-C12:0) + Glycerophosphoglycerol + H+  (cytosol)

72. Glycerophosphodiester phosphodiesterase (Glycerophosphoglycerol), EC 3.1.4.46
   Glycerophosphoglycerol + H2O → Glycerol + Glycerol 3-phosphate + H+  (cytosol)
   Genes: WP_014643663.1

73. Lysophospholipase L2 (2-acylglycerophosphoglycerol, n-C14:0)
   2-Acyl-sn-glycero-3-phosphoglycerol (n-C14:0) + H2O → Glycerophosphoglycerol + H+ + Tetradecanoate (n-C14:0)  (cytosol)

74. 2-acyl-glycerophospho-ethanolamine acyltransferase (n-C14:0)
   2-Acyl-sn-glycero-3-phosphoethanolamine (n-C14:0) + ATP + Tetradecanoate (n-C14:0) → AMP + Phosphatidylethanolamine (ditetradecanoyl, n-C14:0) + Diphosphate  (cytosol)
   Genes: WP_041601475.1

75. 2-acyl-glycerophospho-glycerol acyltransferase (n-C14:0)
   2-Acyl-sn-glycero-3-phosphoglycerol (n-C14:0) + ATP + Tetradecanoate (n-C14:0) → AMP + Phosphatidylglycerol (ditetradecanoyl, n-C14:0) + Diphosphate  (cytosol)
   Genes: WP_041601475.1

76. Lysophospholipase L2 (2-acylglycerophosphoglycerol, n-C18:1)
   2-Acyl-sn-glycero-3-phosphoglycerol (n-C18:1) + H2O → Glycerophosphoglycerol + H+ + Octadecenoate (n-C18:1)  (cytosol)

77. 2-acyl-glycerophospho-ethanolamine acyltransferase (n-C18:1)
   2-Acyl-sn-glycero-3-phosphoethanolamine (n-C18:1) + ATP + Octadecenoate (n-C18:1) → AMP + Phosphatidylethanolamine (dioctadec-11-enoyl, n-C18:1) + Diphosphate  (cytosol)
   Genes: WP_041601475.1

78. 2-acyl-glycerophospho-glycerol acyltransferase (n-C18:1)
   2-Acyl-sn-glycero-3-phosphoglycerol (n-C18:1) + ATP + Octadecenoate (n-C18:1) → AMP + Phosphatidylglycerol (dioctadec-11-enoyl, n-C18:1) + Diphosphate  (cytosol)
   Genes: WP_041601475.1

79. Phosphatidylglycerol phosphate phosphatase (periplasm, n-C14:0), EC 3.1.3.27
   H2O + Phosphatidylglycerophosphate (didodecanoyl, n-C12:0) → Phosphatidylglycerol (didodecanoyl, n-C12:0) + Phosphate  (periplasm)

80. Phospholipase A1 (phosphatidylglycerol, n-C12:0) (periplasm)
   H2O + Phosphatidylglycerol (didodecanoyl, n-C12:0) → 2-Acyl-sn-glycero-3-phosphoglycerol (n-C12:0) + Dodecanoate (n-C12:0) + H+  (periplasm)

81. Phosphatidylglycerol phosphate phosphatase (periplasm, n-C14:0)
   H2O + Phosphatidylglycerophosphate (ditetradecanoyl, n-C14:0) → Phosphatidylglycerol (ditetradecanoyl, n-C14:0) + Phosphate  (periplasm)

82. Phospholipase A1 (phosphatidylglycerol, n-C14:0) (periplasm)
   H2O + Phosphatidylglycerol (ditetradecanoyl, n-C14:0) → 2-Acyl-sn-glycero-3-phosphoglycerol (n-C14:0) + H+ + Tetradecanoate (n-C14:0)  (periplasm)

83. Phosphatidylglycerol phosphate phosphatase (periplasm, n-C18:1), EC 3.1.3.27
   H2O + Phosphatidylglycerophosphate (dioctadec-11-enoyl, n-C18:1) → Phosphatidylglycerol (dioctadec-11-enoyl, n-C18:1) + Phosphate  (periplasm)

84. Phospholipase A1 (phosphatidylglycerol, n-C18:1) (periplasm)
   H2O + Phosphatidylglycerol (dioctadec-11-enoyl, n-C18:1) → 2-Acyl-sn-glycero-3-phosphoglycerol (n-C18:1) + H+ + Octadecenoate (n-C18:1)  (periplasm)

85. Phospholipase A1 (phosphatidate, n-C14:1) (periplasm), EC 3.1.1.32
   H2O + 1,2-ditetradec-7-enoyl-sn-glycerol 3-phosphate → 2-tetradec-7-enoyl-sn-glycerol 3-phosphate + Tetradecenoate (n-C14:1)  (periplasm)

86. Phospholipase A1 (phosphatidylethanolamine, n-C12:0) (periplasm)
   H2O + Phosphatidylethanolamine (didodecanoyl, n-C12:0) → 2-Acyl-sn-glycero-3-phosphoethanolamine (n-C12:0) + Dodecanoate (n-C12:0) + H+  (periplasm)

87. Phospholipase A1 (phosphatidylethanolamine, n-C14:0) (periplasm)
   H2O + Phosphatidylethanolamine (ditetradecanoyl, n-C14:0) → 2-Acyl-sn-glycero-3-phosphoethanolamine (n-C14:0) + H+ + Tetradecanoate (n-C14:0)  (periplasm)

88. Phospholipase A1 (phosphatidylethanolamine, n-C14:1) (periplasm)
   H2O + Phosphatidylethanolamine (ditetradec-7-enoyl, n-C14:1) → 2-Acyl-sn-glycero-3-phosphoethanolamine (n-C14:1) + H+ + Tetradecenoate (n-C14:1)  (periplasm)

89. Phospholipase A1 (phosphatidylethanolamine, n-C16:0) (periplasm), EC 3.1.1.32
   H2O + Phosphatidylethanolamine (dihexadecanoyl, n-C16:0) → 2-Acyl-sn-glycero-3-phosphoethanolamine (n-C16:0) + H+ + Hexadecanoate (n-C16:0)  (periplasm)

90. Phospholipase A1 (phosphatidylethanolamine, n-C16:1) (periplasm)
   H2O + Phosphatidylethanolamine (dihexadec-9enoyl, n-C16:1) → 2-Acyl-sn-glycero-3-phosphoethanolamine (n-C16:1) + H+ + Hexadecenoate (n-C16:1)  (periplasm)

91. Phospholipase A1 (phosphatidylethanolamine, n-C18:0) (periplasm), EC 3.1.1.32
   H2O + Phosphatidylethanolamine (dioctadecanoyl, n-C18:0) → 2-Acyl-sn-glycero-3-phosphoethanolamine (n-C18:0) + H+ + Octadecanoate (n-C18:0)  (periplasm)

92. Phospholipase A1 (phosphatidylethanolamine, n-C18:1) (periplasm)
   H2O + Phosphatidylethanolamine (dioctadec-11-enoyl, n-C18:1) → 2-Acyl-sn-glycero-3-phosphoethanolamine (n-C18:1) + H+ + Octadecenoate (n-C18:1)  (periplasm)

93. Phospholipase A1 (phosphatidylglycerol, n-C14:1) (periplasm)
   H2O + Phosphatidylglycerol (ditetradec-7-enoyl, n-C14:1) → 2-Acyl-sn-glycero-3-phosphoglycerol (n-C14:1) + H+ + Tetradecenoate (n-C14:1)  (periplasm)

94. Phospholipase A1 (phosphatidylglycerol, n-C16:0) (periplasm)
   H2O + Phosphatidylglycerol (dihexadecanoyl, n-C16:0) → 2-Acyl-sn-glycero-3-phosphoglycerol (n-C16:0) + H+ + Hexadecanoate (n-C16:0)  (periplasm)

95. Phospholipase A1 (phosphatidylglycerol, n-C16:1) (periplasm)
   H2O + Phosphatidylglycerol (dihexadec-9-enoyl, n-C16:1) → 2-Acyl-sn-glycero-3-phosphoglycerol (n-C16:1) + H+ + Hexadecenoate (n-C16:1)  (periplasm)

96. Phospholipase A1 (phosphatidylglycerol, n-C18:0) (periplasm)
   H2O + Phosphatidylglycerol (dioctadecanoyl, n-C18:0) → 2-Acyl-sn-glycero-3-phosphoglycerol (n-C18:0) + H+ + Octadecanoate (n-C18:0)  (periplasm)

97. Phospholipase A2 (phosphatidate, n-C12:0) (periplasm), EC 3.1.1.4
   H2O + 1,2-didodecanoyl-sn-glycerol 3-phosphate → 1-dodecanoyl-sn-glycerol 3-phosphate + Dodecanoate (n-C12:0) + H+  (periplasm)

98. Lysophospholipase L1 (2-acylglycerophosphotidate, n-C12:0) (periplasm), EC 3.1.1.5
   1-dodecanoyl-sn-glycerol 3-phosphate + H2O → Dodecanoate (n-C12:0) + Glycerol 3-phosphate + H+  (periplasm)
   Genes: WP_014644515.1

99. Phospholipase A2 (phosphatidate, n-C14:0) (periplasm), EC 3.1.1.4
   H2O + 1,2-ditetradecanoyl-sn-glycerol 3-phosphate → 1-tetradecanoyl-sn-glycerol 3-phosphate + H+ + Tetradecanoate (n-C14:0)  (periplasm)

100. Lysophospholipase L1 (2-acylglycerophosphotidate, n-C14:0) (periplasm), EC 3.1.1.5
   1-tetradecanoyl-sn-glycerol 3-phosphate + H2O → Glycerol 3-phosphate + H+ + Tetradecanoate (n-C14:0)  (periplasm)
   Genes: WP_014644515.1

101. Phospholipase A2 (phosphatidate, n-C16:0) (periplasm), EC 3.1.1.4
   H2O + 1,2-dihexadecanoyl-sn-glycerol 3-phosphate → 1-hexadecanoyl-sn-glycerol 3-phosphate + H+ + Hexadecanoate (n-C16:0)  (periplasm)

102. Lysophospholipase L1 (2-acylglycerophosphotidate, n-C16:0) (periplasm), EC 3.1.1.5
   1-hexadecanoyl-sn-glycerol 3-phosphate + H2O → Glycerol 3-phosphate + H+ + Hexadecanoate (n-C16:0)  (periplasm)
   Genes: WP_014644515.1

103. Phospholipase A2 (phosphatidate, n-C16:1) (periplasm)
   H2O + 1,2-dihexadec-9-enoyl-sn-glycerol 3-phosphate → 1-hexadec-9-enoyl-sn-glycerol 3-phosphate + H+ + Hexadecenoate (n-C16:1)  (periplasm)

104. Lysophospholipase L1 (2-acylglycerophosphotidate, n-C16:1) (periplasm)
   1-hexadec-9-enoyl-sn-glycerol 3-phosphate + H2O → Glycerol 3-phosphate + H+ + Hexadecenoate (n-C16:1)  (periplasm)
   Genes: WP_014644515.1

105. Phospholipase A2 (phosphatidate, n-C18:0) (periplasm), EC 3.1.1.4
   H2O + 1,2-dioctadecanoyl-sn-glycerol 3-phosphate → 1-octadecanoyl-sn-glycerol 3-phosphate + H+ + Octadecanoate (n-C18:0)  (periplasm)

106. Lysophospholipase L1 (2-acylglycerophosphotidate, n-C18:0) (periplasm), EC 3.1.1.5
   1-octadecanoyl-sn-glycerol 3-phosphate + H2O → Glycerol 3-phosphate + H+ + Octadecanoate (n-C18:0)  (periplasm)
   Genes: WP_014644515.1

107. Phospholipase A2 (phosphatidate, n-C18:1) (periplasm)
   H2O + 1,2-dioctadec-11-enoyl-sn-glycerol 3-phosphate → 1-octadec-11-enoyl-sn-glycerol 3-phosphate + H+ + Octadecenoate (n-C18:1)  (periplasm)

108. Lysophospholipase L1 (2-acylglycerophosphotidate, n-C18:1) (periplasm)
   1-octadec-11-enoyl-sn-glycerol 3-phosphate + H2O → Glycerol 3-phosphate + H+ + Octadecenoate (n-C18:1)  (periplasm)
   Genes: WP_014644515.1